# DNA replication - Nasonia vitripennis (jewel wasp)
KEGG pathway nvi03030
Organism: Nasonia vitripennis (jewel wasp) (Eukaryotes > Animals > Insects > Hymenoptera)
Genes are placed on KEGG's reference pathway by orthology. The organism may not use every step.
Class: Genetic Information Processing > Replication and repair

A complex network of interacting proteins and enzymes is required for DNA replication. Generally, DNA replication follows a multistep enzymatic pathway. At the DNA replication fork, a DNA helicase (DnaB or MCM complex) precedes the DNA synthetic machinery and unwinds the duplex parental DNA in cooperation with the SSB or RPA. On the leading strand, replication occurs continuously in a 5 to 3 direction, whereas on the lagging strand, DNA replication occurs discontinuously by synthesis and joining of short Okazaki fragments. In prokaryotes, the leading strand replication apparatus consists of a DNA polymerase (pol III core), a sliding clamp (beta), and a clamp loader (gamma delta complex). The DNA primase (DnaG) is needed to form RNA primers. Normally, during replication of the lagging-strand DNA template, an RNA primer is removed either by an RNase H or by the 5 to 3 exonuclease activity of DNA pol I, and the DNA ligase joins the Okazaki fragments. In eukaryotes, three DNA polymerases (alpha, delta, and epsilon) have been identified. DNA primase forms a permanent complex with DNA polymerase alpha. PCNA and RFC function as a clamp and a clamp loader. FEN 1 and RNase H1 remove the RNA from the Okazaki fragments and DNA ligase I joins the DNA.

Genes:
mtSSB (100117646): single-stranded DNA-binding protein, mitochondrial [K03111]
rnh1 (100115073): ribonuclease H1 isoform X3 [K03469; EC 3.1.26.4]
100116538: replication protein A 70 kDa DNA-binding subunit [K07466]
PCNA (100121590): proliferating cell nuclear antigen [K04802]
Dna2 (100123335): DNA replication ATP-dependent helicase/nuclease DNA2 [K10742; EC 5.6.2.3, 3.1.-.-]
Fen1 (100114897): flap endonuclease 1 [K04799; EC 3.1.-.-]
DNAlig1 (100122984): DNA ligase 1 [K10747; EC 6.5.1.1, 6.5.1.6, 6.5.1.7]
DNApol-alpha180 (100120035): DNA polymerase alpha catalytic subunit [K02320; EC 2.7.7.7]
100121221: DNA polymerase alpha catalytic subunit-like isoform X1 [K02320; EC 2.7.7.7]
DNApol-alpha73 (100117684): DNA polymerase alpha subunit B isoform X3 [K02321]
DNApol-alpha50 (100117238): DNA primase small subunit [K02684; EC 2.7.7.102]
100124229: DNA primase small subunit isoform X1 [K02684; EC 2.7.7.102]
100120297: DNA primase large subunit [K02685]
103316213: DNA primase large subunit isoform X1 [K02685]
100118792: DNA polymerase delta catalytic subunit [K02327; EC 2.7.7.7]
100122758: DNA polymerase delta catalytic subunit [K02327; EC 2.7.7.7]
100121407: DNA polymerase delta small subunit [K02328]
100124034: DNA polymerase delta small subunit isoform X1 [K02328]
DNApol-epsilon255 (100114949): DNA polymerase epsilon catalytic subunit A [K02324; EC 2.7.7.7]
DNApol-epsilon58 (100119162): DNA polymerase epsilon subunit 2 [K02325; EC 2.7.7.7]
Chrac-14 (100122550): DNA polymerase epsilon subunit 3 isoform X1 [K02326; EC 2.7.7.7]
PolE4 (100114582): DNA polymerase epsilon subunit 4 [K03506; EC 2.7.7.7]
Mcm2 (100120235): DNA replication licensing factor Mcm2 [K02540; EC 5.6.2.3]
Mcm3 (100115910): DNA replication licensing factor Mcm3 [K02541; EC 5.6.2.3]
dpa (100124268): DNA replication licensing factor MCM4 [K02212; EC 5.6.2.3]
Mcm5 (100116070): DNA replication licensing factor Mcm5 [K02209; EC 5.6.2.3]
Mcm6 (100117470): DNA replication licensing factor Mcm6 [K02542; EC 5.6.2.3]
Mcm7 (100122006): DNA replication licensing factor Mcm7 [K02210; EC 5.6.2.3]
RPA2 (100119335): replication protein A2 [K10739]
116418340: LOW QUALITY PROTEIN: replication factor A protein 2-like [K10739]
Gnf1 (100119045): germ line transcription factor 1 [K10754]
100121466: replication factor C subunit 4 [K10755]
RfC4 (100123962): replication factor C subunit 2 [K10755]
RfC3 (100114578): replication factor C subunit 5 [K10756]
RfC38 (100116398): replication factor C subunit 3 [K10756]
100678026: ribonuclease H2 subunit B isoform X1 [K10744]
116416976: ribonuclease H2 subunit B-like [K10744]
100678075: ribonuclease H2 subunit C [K10745]
